Pathway: Hippo signaling pathway - fly - Culex pipiens pallens (northern house mosquito)
KEGG pathway cpii04391
Organism: Culex pipiens pallens (northern house mosquito) (Eukaryotes > Animals > Insects > Diptera)
Derived from the reference map by orthology, which does not show that the pathway is active here.
Class: Environmental Information Processing > Signal transduction

## Interactions and regulation (reference wiring, genes placed by orthology)
Key: -> activation, -| inhibition, => induced expression, =| repressed expression, --- binding, -+- dissociation, ..> indirect effect, -/- lost interaction, ... state change.
fj -| ds
ds --- ft
ft -| dachs (indirect effect)
ft -> ex
ex --- Mer
ex -> hpo
Mer --- kibra
Mer -> sav
kibra -> sav
hpo -> mats (phosphorylation)
ed --- ed
ed --- 120421049 [ACTB_G1]
dco -> ft (phosphorylation)
lft -> ft
l(2)gl -| aPKC
aPKC -> Rassf (indirect effect)
Rassf -| hpo
egr -> wgn
wgn -> 120425170 [JNK] group (120425170 [JNK], 120417772 [JNK], 120421428 [JNK], 120431693 [JNK]) (indirect effect)
120424883 [RERE] --- ft
app -> dachs (indirect effect)
fj -> ft
120423577 [TP63]/120425386 [TP63] -> hpo
the complex of yki + scalloped => dia; 120413625 [CCNE]; Myc; ex; kibra; fj; crb; dally; wg; vn
crb --- crb
crb -> ex
l(2)gl -| yki (indirect effect)
the complex of hth + yki => Myc

## Genes
lft (120419808): protein limb expression 1 homolog isoform X1 [K16673]
fj (120416289): extracellular serine/threonine protein kinase four-jointed [K16674]
ds (120428969): protein dachsous [K16507]
ft (120417285): cadherin-related tumor suppressor [K16669]
dco (120426886): casein kinase I [K08960; EC 2.7.11.1]
120424883: LOW QUALITY PROTEIN: arginine-glutamic acid dipeptide repeats protein-like [K05628]
app (120417460): uncharacterized protein LOC120417460 isoform X1 [K16675; EC 2.3.1.225]
120419047: thyroid receptor-interacting protein 6-like [K16676]
dachs (120414734): LOW QUALITY PROTEIN: myosin-I heavy chain [K16677]
l(2)gl (120425361): lethal(2) giant larvae protein [K06094]
aPKC (120422672): atypical protein kinase C isoform X1 [K06069; EC 2.7.11.13]
Rassf (120419622): serine-rich adhesin for platelets [K09851]
mts (120419177): serine/threonine-protein phosphatase PP2A [K04382; EC 3.1.3.16]
Pp2A-29B (120423094): serine/threonine-protein phosphatase PP2A 65 kDa regulatory subunit [K03456]
tws (120427898): protein phosphatase PP2A 55 kDa regulatory subunit isoform X1 [K04354]
120423577: cellular tumor antigen p53-like isoform X1 [K10149]
120425386: cellular tumor antigen p53-like [K10149]
egr (120419760): uncharacterized protein LOC120419760 [K16678]
wgn (120420220): tumor necrosis factor receptor superfamily member wengen [K16679]
120425170: LOW QUALITY PROTEIN: probable serine/threonine-protein kinase dyrk1 [K04440; EC 2.7.11.24]
120417772: stress-activated protein kinase JNK-like [K04440; EC 2.7.11.24]
120421428: stress-activated protein kinase JNK-like [K04440; EC 2.7.11.24]
120431693: stress-activated protein kinase JNK-like [K04440; EC 2.7.11.24]
ed (120415668): hemicentin-2 [K16680]
120421049: actin-5C [K05692]
crb (120414843): protein crumbs isoform X1 [K16681]
baz (120429961): partitioning defective 3 homolog isoform X1 [K04237]
par-6 (120416641): partitioning defective 6 homolog beta [K06093]
sdt (120418282): uncharacterized protein LOC120418282 isoform X1 [K06091]
Patj (120412399): patj homolog [K06095]
scrib (120413290): protein lap4 isoform X1 [K16175]
dlg1 (120415082): disks large 1 tumor suppressor protein isoform X1 [K12076]
Dlg5 (120429838): disks large homolog 5 [K24050]
ex (120415703): protein expanded [K16683]
Mer (120419148): merlin isoform X1 [K16684]
kibra (120419269): protein kibra [K16685]
hpo (120426850): serine/threonine-protein kinase 3 isoform X1 [K04412]
sav (120421004): scaffold protein salvador [K16686]
mats (120425478): MOB kinase activator-like 1 isoform X1 [K06685]
yki (120427524): transcriptional coactivator yorkie isoform X1 [K16687]
14-3-3zeta (120429766): 14-3-3 protein zeta isoform X1 [K16197]
14-3-3epsilon (120425614): 14-3-3 protein epsilon [K06630]
120415198: protein mothers against dpp-like [K04676]
120419774: protein mothers against dpp-like isoform X1 [K04676]
scalloped (120412427): protein scalloped isoform X1 [K09448]
hth (120425702): homeobox protein homothorax [K16672]
dia (120424089): protein diaphanous [K16688]
120413625: G1/S-specific cyclin-E [K06626]
Myc (120421060): myc protein [K04377]
dally (120423004): division abnormally delayed protein isoform X1 [K02306]
wg (120423989): protein Wnt-1 [K03209]
vn (120412380): protein vein isoform X1 [K16690]
